Intestinal lipid absorption

Organism: Canis familiaris
Source: Reactome R-CFA-8963678; GO: intestinal lipid absorption (GO:0098856)

Inferred computationally, by protein orthology, from the curated human pathway; names of forms and residue numbers follow that pathway's proteins.

Parent pathway: Intestinal absorption

Evidence (PubMed): 15173162

Steps:

(1) NPC1L1 binds ezetimibe
NPC1L1-1 [plasma membrane] + EZE [extracellular region] → NPC1L1:ezetimibe [plasma membrane]
Where:
  EZE = ezetimibe [Guide to Pharmacology:6816]
  NPC1L1:ezetimibe = complex of NPC1L1-1, EZE
Evidence (PubMed): 18187582, 15928087

Participating genes (1): NPC1L1